Organism: Zea mays Oh43
Source: MaizeGDB_E2P2_Oh43 E2P2 pathway table (computationally predicted pathway/genome database)

Steps:
1. L-dihomomethionine + 2 dioxygen + 2 reduced [NADPH-hemoprotein reductase] => (E)-5-(methylthio)pentanaldoxime + 3 H2O + CO2 + 2 oxidized [NADPH-hemoprotein reductase] (EC 1.14.14)
   no enzyme is linked to this step in the database
2. (E)-5-(methylthio)pentanaldoxime + dioxygen + a reduced [NADPH-hemoprotein reductase] => 1-aci-nitro-5-(methylsulfanyl)pentane + an oxidized [NADPH-hemoprotein reductase] + H2O
   no enzyme is linked to this step in the database
3. 1-aci-nitro-5-(methylsulfanyl)pentane + glutathione => (E)-1-(glutathion-S-yl)-N-hydroxy-ω-(methylsulfanyl)pentan-1-imine + H2O (spontaneous)
4. (E)-1-(glutathion-S-yl)-N-hydroxy-ω-(methylsulfanyl)pentan-1-imine + H2O => (E)-1-(L-cysteinylglycin-S-yl)-N-hydroxy-ω-(methylsulfanyl)pentan-1-imine + L-glutamate (EC 3.4.19.16)
   enzyme: glucosinolate gamma-glutamyl hydrolase, encoded by Zm00039ab053630, Zm00039ab100040, Zm00039ab211340, Zm00039ab222110, Zm00039ab298700
5. (E)-1-(L-cysteinylglycin-S-yl)-N-hydroxy-ω-(methylsulfanyl)pentan-1-imine + H2O => 5-(methylthio)pentyl-thiohydroximate + L-seryl-glycine (EC 4.4.1)
   no enzyme is linked to this step in the database
6. UDP-α-D-glucose + 5-(methylthio)pentyl-thiohydroximate => H+ + 4-(methylthio)butyldesulfoglucosinolate + UDP (EC 2.4.1.195)
   no enzyme is linked to this step in the database
7. 4-(methylthio)butyldesulfoglucosinolate + 3'-phosphoadenylyl-sulfate => adenosine 3',5'-bisphosphate + H+ + 4-(methylthio)butyl-glucosinolate (EC 2.8.2)
   enzyme: enzyme, encoded by Zm00039ab053400
8. 4-(methylthio)butyl-glucosinolate + dioxygen + NADPH + H+ => glucoraphanin + H2O + NADP+ (EC 1.14.13.237)
   enzyme: aliphatic glucosinolate S-oxygenase, encoded by Zm00039ab000430, Zm00039ab023420, Zm00039ab200860, Zm00039ab304550
9. glucoraphanin + dioxygen => H+ + gluconapin + methanesulfonate (EC 1.14.11)
   no enzyme is linked to this step in the database
10. gluconapin + dioxygen + a reduced two electron carrier => ξ-progoitrin + H2O + an oxidized electron carrier
   no enzyme is linked to this step in the database
11. ξ-progoitrin + sinapoyl-CoA => 2-sinapoyloxy-3-butenylglucosinolate + coenzyme A
   no enzyme is linked to this step in the database
12. ξ-progoitrin + benzoyl-CoA => 2-benzoyloxy-3-butenylglucosinolate + coenzyme A
   no enzyme is linked to this step in the database
   follows step 10
13. glucoraphanin => 4-hydroxybutylglucosinolate
   no enzyme is linked to this step in the database
   follows step 8
14. 4-hydroxybutylglucosinolate + sinapoyl-CoA => 4-sinapoyloxybutylglucosinolate + coenzyme A
   no enzyme is linked to this step in the database
15. 4-hydroxybutylglucosinolate + benzoyl-CoA => 4-benzoyloxybutylglucosinolate + coenzyme A
   no enzyme is linked to this step in the database
   follows step 13

Genes (10): Zm00039ab053630, Zm00039ab100040, Zm00039ab211340, Zm00039ab222110, Zm00039ab298700, Zm00039ab053400, Zm00039ab000430, Zm00039ab023420, Zm00039ab200860, Zm00039ab304550

Pathway name: glucosinolate biosynthesis from dihomomethionine

Identifier: PWYQT-4471
Synonyms: test
Pathway class: Glucosinolate Biosynthesis
Linked pathways: 6-(methylsulfanyl)-2-oxohexanoate -> aliphatic glucosinolate biosynthesis, side chain elongation cycle
Evidence in the reference record: experimental
References: PMID 19483696, 20303821, 18799661

Summary (from the reference record of this pathway):
Glucosinolates are nitrogen and sulfur containing secondary metabolites found mainly in the order Capparales, which includes crop plants such as oilseed rape, and the model plant Arabidopsis of the Brassicaceae family. Glucosinolates play an important role in plant defense. They also give the typical sharp taste and odor to many members of the Brassicaceae family such as mustard. Glucosinolates are derived from amino acids including methionine, phenylalanine and tyrosine, or tryptophan and are grouped into aliphatic, aromatic, and indolic glucosinolates, respectively. Most of our knowledge on glucosinolate metabolism came from studies in Arabidopsis. Arabidopsis accumulates over 30 different glucosinolates, of which the majority are aliphatic glucosinolates derived from chain elongated methionine (range from homomethionine to hexahomomethionine) (compare aliphatic glucosinolate biosynthesis, side chain elongation cycle). The profile of these glucosinolates varies a lot among Arabidopsis ecotypes, a result of allelic variation of the genes involved in glucosinolate biosynthesis. The conversion of aldoxime to thiohydroximate in glucosinolate biosynthesis involves the incorporation of reduced sulfur. Cysteine was previously suggested to be the sulfur-donor. Recent evidence indicates, however, glutathione is more likely to be the sulfur-donating molecule [PMID 19483696].
